EMBL GEMs Cobetia crustatorum JO1: Glycolysis
Organism: Cobetia crustatorum JO1
3 reactions and 2 genes.
The model file names no subsystems; reactions are grouped by the subsystem or pathway that their identifiers have in BiGG, VMH, KEGG or MetaCyc, so a group may be only a fragment of its pathway.

1. Dehydrogluconokinase, EC 2.7.1.13
   ATP + 2 H+ + 2-Dehydro-D-gluconate => ADP + 6-Phospho-2-dehydro-D-gluconate  (cytosol)
   Genes: WP_035160126.1

2. Phosphogluconate 2 dehydrogenase, EC 1.1.1.43
   NADPH + 6-Phospho-2-dehydro-D-gluconate <=> 6-Phospho-D-gluconate + 2 H+ + NADP+  (cytosol)
   Genes: WP_024952630.1

3. GADktpp, EC 1.1.99.3
   FAD [cytosol] + D-Gluconate [periplasm] <=> FADH2 [cytosol] + 2-Dehydro-D-gluconate [periplasm]

Genes: WP_035160126.1, WP_024952630.1